L-methionine biosynthesis via de novo pathway in Hymenobacter jeollabukensis

Class: Amino-acid biosynthesis. Proteins placed by automatic annotation (unreviewed entries).

Sub-pathway: L-homoserine from L-aspartate
Step 1 of 3: aspartate kinase (EC 2.7.2.4). Genes: FDY95_01405 (A0A5R8WVZ9), FDY95_03565 (A0A5R8WXZ4)
  L-aspartate + ATP = 4-phospho-L-aspartate + ADP [RHEA:23776]
Step 1 of 3: aspartate kinase (EC 2.7.2.4); homoserine dehydrogenase (EC 1.1.1.3). Genes: thrA (FDY95_05170, A0A5R8WUL2)
  L-aspartate + ATP = 4-phospho-L-aspartate + ADP [RHEA:23776]
  L-homoserine + NAD(+) = L-aspartate 4-semialdehyde + NADH + H(+) [RHEA:15757]
  L-homoserine + NADP(+) = L-aspartate 4-semialdehyde + NADPH + H(+) [RHEA:15761]
Step 2 of 3: aspartate-semialdehyde dehydrogenase (EC 1.2.1.11). Genes: asd (FDY95_07430, A0A5R8WV65)
  L-aspartate 4-semialdehyde + phosphate + NADP(+) = 4-phospho-L-aspartate + NADPH + H(+) [RHEA:24284]

Sub-pathway: L-methionine from L-homocysteine (MetH route)
Step 1 of 1: methionine synthase (EC 2.1.1.13). Genes: metH (FDY95_07535, A0A5R8WSM8)
  (6S)-5-methyl-5,6,7,8-tetrahydrofolate + L-homocysteine = (6S)-5,6,7,8-tetrahydrofolate + L-methionine [RHEA:11172]

Sub-pathway: O-acetyl-L-homoserine from L-homoserine
Step 1 of 1: homoserine O-acetyltransferase (EC 2.3.1.31). Genes: metX (FDY95_09920, A0A5R8WT00)
  L-homoserine + acetyl-CoA = O-acetyl-L-homoserine + CoA [RHEA:13701]

Not placed at a step:
Other members. Genes: FDY95_09915 (A0A5R8WTW5)
